# Glutathione metabolism - Gordonia iterans
KEGG pathway git00480
Organism: Gordonia iterans (Prokaryotes > Bacteria > Actinomycetota > Gordonia)
Genes are placed on KEGG's reference pathway by orthology. The organism may not use every step.
Class: Metabolism > Metabolism of other amino acids

## Reactions
L-Glutamate => gamma-L-Glutamyl-L-cysteine. ATP + L-Glutamate + L-Cysteine <=> ADP + Orthophosphate + gamma-L-Glutamyl-L-cysteine (R00894, EC 6.3.2.2). Catalysed by glutamate---cysteine ligase / carboxylate-amine ligase: C6V83_17775.
5-Oxoproline => L-Glutamate. ATP + 5-Oxoproline + 2 H2O <=> ADP + Orthophosphate + L-Glutamate (R00251, EC 3.5.2.9). Catalysed by 5-oxoprolinase (ATP-hydrolysing) subunit A: C6V83_17160.
Glutathione => Glutathione disulfide. Hydrogen peroxide + 2 Glutathione <=> Glutathione disulfide + 2 H2O (R00274, EC 1.11.1.9). Catalysed by glutathione peroxidase: C6V83_04110.
Cys-Gly => Glycine + L-Cysteine. Cys-Gly + H2O <=> L-Cysteine + Glycine (R00899, EC 3.4.11.1, 3.4.11.2). Catalysed by leucyl aminopeptidase: C6V83_13030; aminopeptidase N: pepN (C6V83_08625).
R-S-Cysteinylglycine => S-Substituted L-cysteine + Glycine. R-S-Cysteinylglycine + H2O <=> S-Substituted L-cysteine + Glycine (R04951, EC 3.4.11.1, 3.4.11.2). Catalysed by leucyl aminopeptidase: C6V83_13030; aminopeptidase N: pepN.
NADP+ => NADPH. Isocitrate + NADP+ <=> 2-Oxoglutarate + CO2 + NADPH + H+ (R00267, EC 1.1.1.42). Catalysed by isocitrate dehydrogenase: C6V83_14920.
NADP+ => NADPH. 6-Phospho-D-gluconate + NADP+ <=> D-Ribulose 5-phosphate + CO2 + NADPH + H+ (R01528, EC 1.1.1.44). Catalysed by 6-phosphogluconate dehydrogenase: gnd (C6V83_01510), C6V83_02550.
NADP+ => NADPH. beta-D-Glucose 6-phosphate + NADP+ <=> D-Glucono-1,5-lactone 6-phosphate + NADPH + H+ (R02736, EC 1.1.1.363, 1.1.1.49). Catalysed by glucose-6-phosphate 1-dehydrogenase: C6V83_10485.
